MapMan bin: Protein translocation > endoplasmic reticulum > co-translational insertion system > SRP (signal recognition particle) complex > component SRP19
Species: Phyllostachys edulis
Database: MapMan bin assignment (PLAZA 5.0)
Identifier: 23.3.1.1.1
Parent bin: Protein translocation > endoplasmic reticulum > co-translational insertion system > SRP (signal recognition particle) complex

Genes assigned to this bin (11):
- PH02Gene18735
- PH02Gene15860
- PH02Gene40363
- PH02Gene39320
- PH02Gene44456
- PH02Gene26989
- PH02Gene06975
- PH02Gene08057
- PH02Gene30159
- PH02Gene29334
- PH02Gene08451
